Pathway: Glycolysis / Gluconeogenesis - Rhizobium tumorigenes
KEGG pathway rtu00010
Organism: Rhizobium tumorigenes (Prokaryotes > Bacteria > Alphaproteobacteria > Rhizobium)
Projected from a reference pathway through KEGG orthologs, so not all of it need apply to this organism.
Class: Metabolism > Carbohydrate metabolism

Glycolysis is the process of converting glucose into pyruvate and generating small amounts of ATP (energy) and NADH (reducing power). It is a central pathway that produces important precursor metabolites: six-carbon compounds of glucose-6P and fructose-6P and three-carbon compounds of glycerone-P, glyceraldehyde-3P, glycerate-3P, phosphoenolpyruvate, and pyruvate. Acetyl-CoA, another important precursor metabolite, is produced by oxidative decarboxylation of pyruvate. When the enzyme genes of this pathway are examined in completely sequenced genomes, the reaction steps of three-carbon compounds from glycerone-P to pyruvate form a conserved core module, which is found in almost all organisms and which sometimes contains operon structures in bacterial genomes. Gluconeogenesis is a synthesis pathway of glucose from noncarbohydrate precursors. It is essentially a reversal of glycolysis with minor variations of alternative paths.

Glycolysis, core module involving three-carbon compounds (module M00002, complete in this genome):
Step 1: Glycerone phosphate <=> D-Glyceraldehyde 3-phosphate. D-Glyceraldehyde 3-phosphate <=> Glycerone phosphate (R01015, EC 5.3.1.1). Catalysed by triosephosphate isomerase (TIM): tpiA (PR017_06655).
Step 2: D-Glyceraldehyde 3-phosphate <=> 3-Phospho-D-glyceroyl phosphate. D-Glyceraldehyde 3-phosphate + Orthophosphate + NAD+ <=> 3-Phospho-D-glyceroyl phosphate + NADH + H+ (R01061, EC 1.2.1.12). Catalysed by glyceraldehyde 3-phosphate dehydrogenase (phosphorylating): gap (PR017_11740).
Step 3: 3-Phospho-D-glyceroyl phosphate <=> 3-Phospho-D-glycerate. ATP + 3-Phospho-D-glycerate <=> ADP + 3-Phospho-D-glyceroyl phosphate (R01512, EC 2.7.2.3). Catalysed by phosphoglycerate kinase: PR017_11750.
Step 4: 3-Phospho-D-glycerate <=> 2-Phospho-D-glycerate. 2-Phospho-D-glycerate <=> 3-Phospho-D-glycerate (R01518, EC 5.4.2.11). Catalysed by 2,3-bisphosphoglycerate-dependent phosphoglycerate mutase: PR017_03195, PR017_16375.
Step 5: 2-Phospho-D-glycerate <=> Phosphoenolpyruvate. 2-Phospho-D-glycerate <=> Phosphoenolpyruvate + H2O (R00658, EC 4.2.1.11). Catalysed by enolase 1/2/3: eno (PR017_06250), PR017_19020.
Step 6: Phosphoenolpyruvate => Pyruvate. ATP + Pyruvate <=> ADP + Phosphoenolpyruvate (R00200, EC 2.7.1.40). Catalysed by pyruvate kinase: pyk (PR017_12010).

Pyruvate oxidation, pyruvate => acetyl-CoA (module M00307, complete in this genome):
Step 1: Pyruvate + Thiamin diphosphate => 2-(alpha-Hydroxyethyl)thiamine diphosphate. Pyruvate + Thiamin diphosphate <=> 2-(alpha-Hydroxyethyl)thiamine diphosphate + CO2 (R00014, EC 1.2.4.1). Catalysed by pyruvate dehydrogenase E1 component subunit alpha: pdhA (PR017_06260); pyruvate dehydrogenase E1 component subunit beta: PR017_06265.
Step 2: 2-(alpha-Hydroxyethyl)thiamine diphosphate + Enzyme N6-(lipoyl)lysine <=> [Dihydrolipoyllysine-residue acetyltransferase] S-acetyldihydrolipoyllysine + Thiamin diphosphate (R03270, EC 1.2.4.1). Catalysed by pyruvate dehydrogenase E1 component subunit alpha: pdhA; pyruvate dehydrogenase E1 component subunit beta: PR017_06265.
Step 3: [Dihydrolipoyllysine-residue acetyltransferase] S-acetyldihydrolipoyllysine <=> Acetyl-CoA + Enzyme N6-(dihydrolipoyl)lysine. Acetyl-CoA + Enzyme N6-(dihydrolipoyl)lysine <=> CoA + [Dihydrolipoyllysine-residue acetyltransferase] S-acetyldihydrolipoyllysine (R02569, EC 2.3.1.12). Catalysed by pyruvate dehydrogenase E2 component (dihydrolipoyllysine-residue acetyltransferase): PR017_06270.
- Alternative to steps 1-3: Pyruvate => Acetyl-CoA. Pyruvate + CoA + NAD+ <=> Acetyl-CoA + CO2 + NADH + H+ (R00209, EC 1.2.1.104). Catalysed by pyruvate dehydrogenase E1 component subunit alpha: pdhA; pyruvate dehydrogenase E1 component subunit beta: PR017_06265; dihydrolipoyl dehydrogenase: lpdA (PR017_06280), lpdA (PR017_14275); pyruvate dehydrogenase E2 component (dihydrolipoyllysine-residue acetyltransferase): PR017_06270.
Step 4: Enzyme N6-(dihydrolipoyl)lysine <=> Enzyme N6-(lipoyl)lysine. Enzyme N6-(dihydrolipoyl)lysine + NAD+ <=> Enzyme N6-(lipoyl)lysine + NADH + H+ (R07618, EC 1.8.1.4). Catalysed by dihydrolipoyl dehydrogenase: lpdA.

Glycolysis (Embden-Meyerhof pathway), glucose => pyruvate (module M00001, partly present):
Step 1: alpha-D-Glucose => alpha-D-Glucose 6-phosphate. ATP + alpha-D-Glucose <=> ADP + alpha-D-Glucose 6-phosphate (R01786, EC 2.7.1.2). Catalysed by glucokinase: PR017_16390; glucokinase: PR017_24535. Alternatively: Polyphosphate + alpha-D-Glucose <=> Polyphosphate + alpha-D-Glucose 6-phosphate (R02189, EC 2.7.1.63). Catalysed by polyphosphate glucokinase: PR017_28275.
Step 2: alpha-D-Glucose 6-phosphate <=> D-Fructose 6-phosphate (R13199, EC 5.3.1.9). Catalysed by glucose-6-phosphate isomerase: pgi (PR017_00520).
Step 3: D-Fructose 6-phosphate => D-Fructose 1,6-bisphosphate. Reaction R00756 or R05805. No gene is listed for this step.
Step 4: D-Fructose 1,6-bisphosphate <=> Glycerone phosphate + D-Glyceraldehyde 3-phosphate (R01068, EC 4.1.2.13). Catalysed by fructose-bisphosphate aldolase, class I: PR017_11755.
Step 5: Glycerone phosphate <=> D-Glyceraldehyde 3-phosphate. Reaction R01015 (tpiA), as in step 1 of module M00002.
Step 6: D-Glyceraldehyde 3-phosphate <=> 3-Phospho-D-glyceroyl phosphate. Reaction R01061 (gap), as in step 2 of module M00002.
Step 7: 3-Phospho-D-glyceroyl phosphate <=> 3-Phospho-D-glycerate. Reaction R01512 (PR017_11750), as in step 3 of module M00002.
Step 8: 3-Phospho-D-glycerate <=> 2-Phospho-D-glycerate. Reaction R01518 (PR017_03195, PR017_16375), as in step 4 of module M00002.
Step 9: 2-Phospho-D-glycerate <=> Phosphoenolpyruvate. Reaction R00658 (eno, PR017_19020), as in step 5 of module M00002.
Step 10: Phosphoenolpyruvate => Pyruvate. Reaction R00200 (pyk), as in step 6 of module M00002.

Further reactions:
- Oxaloacetate => Phosphoenolpyruvate. ATP + Oxaloacetate <=> ADP + Phosphoenolpyruvate + CO2 (R00341, EC 4.1.1.49). Catalysed by phosphoenolpyruvate carboxykinase (ATP): PR017_15770.
- alpha-D-Glucose <=> beta-D-Glucose (R01602, EC 5.1.3.3). Catalysed by aldose 1-epimerase: PR017_14870, PR017_27630.
- beta-D-Glucose => beta-D-Glucose 6-phosphate. ATP + beta-D-Glucose <=> ADP + beta-D-Glucose 6-phosphate (R01600, EC 2.7.1.2). Catalysed by glucokinase: PR017_16390; glucokinase: PR017_24535.
- beta-D-Glucose => beta-D-Glucose 6-phosphate. Polyphosphate + beta-D-Glucose <=> Polyphosphate + beta-D-Glucose 6-phosphate (R02187, EC 2.7.1.63). Catalysed by polyphosphate glucokinase: PR017_28275.
- alpha-D-Glucose 6-phosphate <=> beta-D-Glucose 6-phosphate (R02739, EC 5.3.1.9). Catalysed by glucose-6-phosphate isomerase: pgi.
- alpha-D-Glucose 6-phosphate <=> beta-D-Fructose 6-phosphate (R02740, EC 5.3.1.9). Catalysed by glucose-6-phosphate isomerase: pgi.
- D-Fructose 6-phosphate <=> D-Fructose 1,6-bisphosphate. Diphosphate + D-Fructose 6-phosphate <=> Orthophosphate + D-Fructose 1,6-bisphosphate (R00764, EC 2.7.1.90). Catalysed by diphosphate-dependent phosphofructokinase: PR017_09310.
- Pyruvate <=> Phosphoenolpyruvate. ATP + Pyruvate + Orthophosphate <=> AMP + Phosphoenolpyruvate + Diphosphate (R00206, EC 2.7.9.1). Catalysed by pyruvate, orthophosphate dikinase: ppdK (PR017_02755).
- Acetate => Acetyl-CoA. ATP + Acetate + CoA <=> AMP + Diphosphate + Acetyl-CoA (R00235, EC 6.2.1.1). Catalysed by acetyl-CoA synthetase: acs (PR017_15425).
- Acetaldehyde <=> Acetate. Acetaldehyde + NAD+ + H2O <=> Acetate + NADH + H+ (R00710, EC 1.2.1.3). Catalysed by aldehyde dehydrogenase (NAD+): PR017_18845, PR017_22965, PR017_28150, PR017_28175.
- Acetaldehyde <=> Acetate. Acetaldehyde + NADP+ + H2O <=> Acetate + NADPH + H+ (R00711, EC 1.2.1.-). Catalysed by aldehyde dehydrogenase: PR017_10055.
- Ethanol <=> Acetaldehyde. Ethanol + NADP+ <=> Acetaldehyde + NADPH + H+ (R00746, EC 1.1.1.2). Catalysed by alcohol dehydrogenase (NADP+): PR017_08865.
- Ethanol <=> Acetaldehyde. Ethanol + NAD+ <=> Acetaldehyde + NADH + H+ (R00754, EC 1.1.1.1). Catalysed by alcohol dehydrogenase: PR017_03145; S-(hydroxymethyl)glutathione dehydrogenase / alcohol dehydrogenase: PR017_07250; alcohol dehydrogenase, propanol-preferring: PR017_22970, adhP (PR017_25705).
- D-Glucose 1-phosphate <=> alpha-D-Glucose 6-phosphate (R00959, EC 5.4.2.2). Catalysed by phosphoglucomutase: PR017_12260.

Other genes on the map:
- PR017_08500: zinc-binding dehydrogenase

Modules complete in this genome:
- Glycolysis, core module involving three-carbon compounds (M00002)
- Pyruvate oxidation, pyruvate => acetyl-CoA (M00307)
